EMBL GEMs Gilvimarinus agarilyticus JEA5: Lipopolysaccharide Biosynthesis / Recycling
Organism: Gilvimarinus agarilyticus JEA5
59 reactions and 26 genes.
The model file names no subsystems; reactions are grouped by the subsystem or pathway that their identifiers have in BiGG, VMH, KEGG or MetaCyc, so a group may be only a fragment of its pathway.

1. 3-deoxy -D-manno-octulosonic -acid 8-phosphate synthase, EC 2.5.1.55
   D-Arabinose 5-phosphate + H2O + Phosphoenolpyruvate => 3-Deoxy-D-manno-octulosonate 8-phosphate + Phosphate  (cytosol)
   Genes: WP_041522729.1

2. 3-deoxy-manno-octulosonate-8-phosphatase, EC 3.1.3.45
   H2O + 3-Deoxy-D-manno-octulosonate 8-phosphate => 3-Deoxy-D-manno-2-octulosonate + Phosphate  (cytosol)
   Genes: WP_041522506.1

3. 3-deoxy-manno-octulosonate cytidylyltransferase, EC 2.7.7.38
   CTP + 3-Deoxy-D-manno-2-octulosonate => CMP-3-deoxy-D-manno-octulosonate + Diphosphate  (cytosol)
   Genes: WP_041523442.1

4. 3-deoxy-D-manno-octulosonic acid transferase, EC 2.4.99.12
   CMP-3-deoxy-D-manno-octulosonate + 2,3,2'3'-Tetrakis(beta-hydroxymyristoyl)-D-glucosaminyl-1,6-beta-D-glucosamine 1,4'-bisphosphate => CMP + H+ + KDO-lipid IV(A)  (cytosol)
   Genes: WP_041524441.1

5. 3-deoxy-D-manno-octulosonic acid transferase, EC 2.4.99.13
   CMP-3-deoxy-D-manno-octulosonate + KDO-lipid IV(A) => CMP + H+ + KDO(2)-lipid IV(A)  (cytosol)
   Genes: WP_041524441.1

6. Endotoxin Synthesis (lauroyl transferase), EC 2.3.1.241
   Dodecanoyl-ACP (n-C12:0ACP) + KDO(2)-lipid IV(A) => Acyl carrier protein + KDO(2)-lipid IV(A) with laurate  (cytosol)
   Genes: WP_041523815.1 or WP_084591467.1

7. UDP-N-acetylglucosamine acyltransferase, EC 2.3.1.129
   (R)-3-Hydroxytetradecanoyl-[acyl-carrier protein] + UDP-N-acetyl-D-glucosamine <=> Acyl carrier protein + UDP-3-O-(3-hydroxytetradecanoyl)-N-acetylglucosamine  (cytosol)
   Genes: WP_041523120.1 or (WP_007640684.1 and WP_041523120.1)

8. UDP-3-O-acetylglucosamine deacetylase, EC 3.5.1.108
   H2O + UDP-3-O-(3-hydroxytetradecanoyl)-N-acetylglucosamine => Acetate + UDP-3-O-(3-hydroxytetradecanoyl)-D-glucosamine  (cytosol)
   Genes: WP_041522020.1 or WP_041524489.1

9. UDP-3-O-(3-hydroxymyristoyl)glucosamine acyltransferase, EC 2.3.1.191
   (R)-3-Hydroxytetradecanoyl-[acyl-carrier protein] + UDP-3-O-(3-hydroxytetradecanoyl)-D-glucosamine => Acyl carrier protein + H+ + UDP-2,3-bis(3-hydroxytetradecanoyl)glucosamine  (cytosol)
   Genes: WP_041523118.1

10. Lipid A disaccaride synthase, EC 2.4.1.182
   2,3-Bis(3-hydroxytetradecanoyl)-beta-D-glucosaminyl 1-phosphate + UDP-2,3-bis(3-hydroxytetradecanoyl)glucosamine => H+ + Lipid A Disaccharide + UDP  (cytosol)
   Genes: WP_041523121.1

11. Tetraacyldisaccharide 4'kinase, EC 2.7.1.130
   ATP + Lipid A Disaccharide => ADP + H+ + 2,3,2'3'-Tetrakis(beta-hydroxymyristoyl)-D-glucosaminyl-1,6-beta-D-glucosamine 1,4'-bisphosphate  (cytosol)
   Genes: WP_041523443.1

12. UDP-sugar hydrolase, EC 3.6.1.54
   H2O + UDP-2,3-bis(3-hydroxytetradecanoyl)glucosamine => 2 H+ + 2,3-Bis(3-hydroxytetradecanoyl)-beta-D-glucosaminyl 1-phosphate + UMP  (cytosol)
   Genes: WP_041523580.1 or WP_084591471.1

13. Endotoxin Synthesis (myristoyl transferase), EC 2.3.1.243
   KDO(2)-lipid IV(A) with laurate + Myristoyl-ACP (n-C14:0ACP) => Acyl carrier protein + KDO(2)-lipid (A)  (cytosol)

14. Heptosyltransferase I (LPS core synthesis), EC 2.4
   ADP-L-glycero-D-manno-heptose + KDO(2)-lipid (A) => ADP + H+ + Heptosyl-kdo2-lipidA  (cytosol)
   Genes: WP_041522947.1

15. Heptosyltransferase II (LPS core synthesis), EC 2
   ADP-L-glycero-D-manno-heptose + Heptosyl-kdo2-lipidA => ADP + H+ + Heptosyl-heptosyl-kdo2-lipidA  (cytosol)
   Genes: WP_052481421.1

16. Glucosyltransferase (LPS core synthesis) (glucosyl-(1->4Hep1)-heptosyl-(1->3)-heptosyl-(1->5)-kdo2-lipidA)
   Heptosyl-heptosyl-kdo2-lipidA + UDPglucose => H+ + UDP + Glucosyl-heptosyl-heptosyl-kdo2-lipidA  (cytosol)
   Genes: WP_084591698.1

17. Heptosyltransferase (LPS core synthesis) (heptosyl-(1->3Hep2)-glucosyl-(1->4Hep1)-heptosyl-(1->3)-heptosyl-(1->5)-kdo2-lipidA)
   ADP-L-glycero-D-manno-heptose + Glucosyl-heptosyl-heptosyl-kdo2-lipidA => ADP + H+ + Heptosyl-glucosyl-heptosyl-heptosyl-kdo2-lipidA  (cytosol)

18. Geobacter metallireucens modelified lipid A transport via ABC system (periplasm)
   ATP [cytosol] + H2O [cytosol] + Heptosyl-glucosyl-heptosyl-heptosyl-kdo2-lipidA [cytosol] => ADP [cytosol] + H+ [cytosol] + Phosphate [cytosol] + Heptosyl-glucosyl-heptosyl-heptosyl-kdo2-lipidA [periplasm]
   Genes: WP_041523143.1

19. 4-amino-4-deoxy-L-arabinotransferase (LPS lipid A modification, periplasmic face of membrane))
   Undecaprenyl phosphate-4-amino-4-deoxy-L-arabinose + Heptosyl-glucosyl-heptosyl-heptosyl-kdo2-lipidA => Undecaprenyl phosphate + 4-Amino-4-deoxy-L-arabinose modified core oligosaccharide lipid A (G. metallireducens, variant 1)  (periplasm)

20. G. metallireducens core lipid A transport via ABC system (periplasm to extracellular)
   ATP [cytosol] + H2O [cytosol] + 4-Amino-4-deoxy-L-arabinose modified core oligosaccharide lipid A (G. metallireducens, variant 1) [periplasm] => ADP [cytosol] + H+ [cytosol] + Phosphate [cytosol] + 4-Amino-4-deoxy-L-arabinose modified core oligosaccharide lipid A (G. metallireducens, variant 1) [extracellular space]

21. Undecaprenyl phosphate transport (cytoplasm to periplasm)
   Undecaprenyl phosphate [periplasm] => Undecaprenyl phosphate [cytosol]

22. Galactosyltransferase LPS O antigen biosynthesis
   Undecaprenyl phosphate + UDPgalactose => UMP + Undecaprenyl-diphosphate-galactose  (cytosol)

23. Rhamnosyl transferase LPS O antigen biosynthesis
   DTDP-L-rhamnose + Undecaprenyl-diphosphate-galactose => DTDP + H+ + Undecaprenyl-diphosphate-galactose-rhamnose  (cytosol)

24. Mannosyl transferase LPS O antigen biosynthesis
   GDP-D-mannose + Undecaprenyl-diphosphate-galactose-rhamnose => GDP + H+ + Undecaprenyl-diphosphate-galactose-rhamnose-mannose  (cytosol)

25. Abequosyl transferase LPS O antigen biosynthesis
   Undecaprenyl-diphosphate-galactose-rhamnose-mannose + CDP-abequose => CDP + H+ + Undecaprenyl diphosphate galactose-rhamnose-mannose-abequose  (cytosol)

26. LPS heptose kinase I (LPS core synthesis)
   ATP + Heptosyl-heptosyl-kdo2-lipidA => ADP + H+ + Phospho-heptosyl-heptosyl-kdo2-lipidA  (cytosol)

27. Heptosyltransferase III (LPS core synthesis)
   ADP-L-glycero-D-manno-heptose + Phospho-heptosyl-heptosyl-kdo2-lipidA => ADP + H+ + Heptosyl-phospho-heptosyl-heptosyl-kdo2-lipidA  (cytosol)

28. LPS heptose kinase II (LPS core synthesis)
   ATP + Heptosyl-phospho-heptosyl-heptosyl-kdo2-lipidA => ADP + H+ + Phospho-heptosyl-phospho-heptosyl-heptosyl-kdo2-lipidA  (cytosol)

29. 3-deoxy-D-manno-octulosonic acid transferase III (LPS core biosynthesis)
   CMP-3-deoxy-D-manno-octulosonate + Phospho-heptosyl-phospho-heptosyl-heptosyl-kdo2-lipidA => CMP + H+ + Kdo-phospho-heptosyl-phospho-heptosyl-heptosyl-kdo2-lipidA  (cytosol)

30. Rhamnosyltransferase I (LPS core biosynthesis)
   DTDP-L-rhamnose + Kdo-phospho-heptosyl-phospho-heptosyl-heptosyl-kdo2-lipidA => DTDP + H+ + Inner core oligosaccharide lipid A (E coli)  (cytosol)

31. Glucosyltransferase I (LPS core synthesis)
   Inner core oligosaccharide lipid A (E coli) + UDPglucose => Glucosyl-inner core oligosaccharide lipid A + H+ + UDP  (cytosol)

32. Galactosyltransferase I (LPS core synthesis)
   Glucosyl-inner core oligosaccharide lipid A + UDPglucose => Galactosyl-glucosyl-inner core oligosaccharide lipid A + H+ + UDP  (cytosol)
   Genes: WP_041522452.1

33. Glucosyltransferase II (LPS core synthesis)
   Galactosyl-glucosyl-inner core oligosaccharide lipid A + UDPglucose => Glucosyl-galactosyl-glucosyl-inner core oligosaccharide lipid A + H+ + UDP  (cytosol)

34. Glucosyltransferase III (LPS core synthesis)
   Glucosyl-galactosyl-glucosyl-inner core oligosaccharide lipid A + UDPglucose => Glucosyl-glucosyl-galactosyl-glucosyl-inner core oligosaccharide lipid A + H+ + UDP  (cytosol)

35. Heptosyltransferase IV (LPS core synthesis), EC 2.4.1.56
   ADP-L-glycero-D-manno-heptose + Glucosyl-glucosyl-galactosyl-glucosyl-inner core oligosaccharide lipid A => ADP + Core oligosaccharide lipid A + H+  (cytosol)

36. Core oligosaccharide lipid A transport via ABC system (periplasm)
   ATP [cytosol] + Core oligosaccharide lipid A [cytosol] + H2O [cytosol] => ADP [cytosol] + H+ [cytosol] + Phosphate [cytosol] + Core oligosaccharide lipid A [periplasm]
   Genes: WP_041523766.1

37. Core oligosaccharide lipid A transport via vector (periplasm to extracellular)
   Core oligosaccharide lipid A [periplasm] => Core oligosaccharide lipid A [extracellular space]

38. O16 anitgen (x4) ligase (periplasm)
   Core oligosaccharide lipid A + (O16 antigen)x4 undecaprenyl diphosphate => H+ + (O16 antigen)x4 core oligosaccharide lipid A + Undecaprenyl diphosphate  (periplasm)

39. O16 antigen (x4) core oligosaccharide lipid A transport (periplasm to extracellular)
   (O16 antigen)x4 core oligosaccharide lipid A [periplasm] => (O16 antigen)x4 core oligosaccharide lipid A [extracellular space]

40. Endotoxin Synthesis (palmitoleoyl ACP)
   Cis-hexadec-9-enoyl-[acyl-carrier protein] (n-C16:1) + KDO(2)-lipid IV(A) => Acyl carrier protein + KDO(2)-lipid IV(A) with palmitoleoyl  (cytosol)
   Genes: WP_041523815.1

41. Endotoxin Synthesis (myristoyl transferase)
   KDO(2)-lipid IV(A) with palmitoleoyl + Myristoyl-ACP (n-C14:0ACP) => Acyl carrier protein + Cold adapted KDO(2)-lipid (A)  (cytosol)

42. Lipid (cold) A transport via ABC system (periplasm)
   ATP [cytosol] + H2O [cytosol] + Cold adapted KDO(2)-lipid (A) [cytosol] => ADP [cytosol] + H+ [cytosol] + Phosphate [cytosol] + Cold adapted KDO(2)-lipid (A) [periplasm]
   Genes: WP_041523766.1

43. Cold lipid A transport via vector (periplasm to extracellular)
   Cold adapted KDO(2)-lipid (A) [periplasm] => Cold adapted KDO(2)-lipid (A) [extracellular space]

44. Rhamanosyl-N-acetylglucosamyl-undecaprenyl diphosphate O-acetyltransferase (LPS O16 antigen biosynthesis)
   Acetyl-CoA + Rhamanosyl-N-acetylglucosamyl-undecaprenyl diphosphate => O-acetyl-rhamanosyl-N-acetylglucosamyl-undecaprenyl diphosphate + CoA  (cytosol)

45. Glucosyltransferase I (LPS O16 antigen biosynthesis)
   O-acetyl-rhamanosyl-N-acetylglucosamyl-undecaprenyl diphosphate + UDPglucose => Glucosyl-O-acetyl-rhamanosyl-N-acetylglucosamyl-undecaprenyl diphosphate + H+ + UDP  (cytosol)

46. Galactofuranosyltransferase (LPS O16 antigen biosynthesis)
   Glucosyl-O-acetyl-rhamanosyl-N-acetylglucosamyl-undecaprenyl diphosphate + UDP-D-galacto-1,4-furanose => Galactofuranosyl-glucosyl-O-acetyl-rhamanosyl-N-acetylglucosamyl-undecaprenyl diphosphate + H+ + UDP  (cytosol)

47. Glucosyltransferase II (LPS O16 antigen biosynthesis)
   Galactofuranosyl-glucosyl-O-acetyl-rhamanosyl-N-acetylglucosamyl-undecaprenyl diphosphate + UDPglucose => H+ + O16 antigen undecaprenyl diphosphate + UDP  (cytosol)

48. O16 antigen (flippase, cytoplasm to periplasm)
   O16 antigen undecaprenyl diphosphate [cytosol] => O16 antigen undecaprenyl diphosphate [periplasm]

49. O16 antigen polymerase (periplasm)
   2 O16 antigen undecaprenyl diphosphate => H+ + (O16 antigen)x2 undecaprenyl diphosphate + Undecaprenyl diphosphate  (periplasm)

50. O16 antigen polymerase (periplasm)
   (O16 antigen)x2 undecaprenyl diphosphate + O16 antigen undecaprenyl diphosphate => H+ + (O16 antigen)x3 undecaprenyl diphosphate + Undecaprenyl diphosphate  (periplasm)

51. O16 antigen polymerase (periplasm)
   (O16 antigen)x3 undecaprenyl diphosphate + O16 antigen undecaprenyl diphosphate => H+ + (O16 antigen)x4 undecaprenyl diphosphate + Undecaprenyl diphosphate  (periplasm)

52. Sedoheptulose 7-phosphate isomerase, EC 5.3.1.28
   Sedoheptulose 7-phosphate => D-Glycero-D-manno-heptose 7-phosphate  (cytosol)
   Genes: WP_041521735.1 or WP_041524482.1

53. D-glycero-D-manno-heptose 7-phosphate kinase
   ATP + D-Glycero-D-manno-heptose 7-phosphate => ADP + D-Glycero-D-manno-heptose 1,7-bisphosphate + H+  (cytosol)
   Genes: WP_041522071.1 or WP_041524215.1

54. D-glycero-D-manno-heptose 1,7-bisphosphate phosphatase
   D-Glycero-D-manno-heptose 1,7-bisphosphate + H2O => D-Glycero-D-manno-heptose 1-phosphate + Phosphate  (cytosol)

55. D-glycero-D-manno-hepose 1-phosphate adenyltransferase, EC 2.7.7.70
   ATP + D-Glycero-D-manno-heptose 1-phosphate + H+ => ADP-D-glycero-D-manno-heptose + Diphosphate  (cytosol)
   Genes: WP_041522071.1 or WP_041524215.1

56. ADP-D-glycero-D-manno-heptose epimerase, EC 5.1.3.20
   ADP-D-glycero-D-manno-heptose => ADP-L-glycero-D-manno-heptose  (cytosol)
   Genes: WP_052480896.1

57. UDP-glucuronate C-4'' decarboxylase, EC 1.1.1.305
   NAD+ + UDP-D-glucuronate => CO2 + NADH + UDP-4-keto-pyranose  (cytosol)

58. UDP-4''-ketopentose:UDP-4-amino-4-deoxy-L-arabinose aminotransferase, EC 2.6.1.87
   L-Glutamate + UDP-4-keto-pyranose <=> 2-Oxoglutarate + Uridine 5''-diphospho-{beta}-4-deoxy-4-amino-L-arabinose  (cytosol)

59. Transport (cytoplasm to periplasm)
   Undecaprenyl phosphate-4-amino-4-deoxy-L-arabinose [cytosol] => Undecaprenyl phosphate-4-amino-4-deoxy-L-arabinose [periplasm]